Pathway: Starch and sucrose metabolism - Propionibacterium freudenreichii subsp. shermanii CIRM-BIA1
KEGG pathway pfr00500
Organism: Propionibacterium freudenreichii subsp. shermanii CIRM-BIA1 (Prokaryotes > Bacteria > Actinomycetota > Propionibacterium)
Projected from a reference pathway through KEGG orthologs, so not all of it need apply to this organism.
Class: Metabolism > Carbohydrate metabolism

Glycogen degradation, glycogen => glucose-6P (module M00855, complete in this genome):
1) Starch => D-Glucose 1-phosphate. Starch + Orthophosphate <=> Amylose + D-Glucose 1-phosphate (R02111, EC 2.4.1.1). Catalysed by glycogen phosphorylase: glgP (PFREUD_10670); 4-alpha-glucanotransferase: malQ1 (PFREUD_07470), malQ2 (PFREUD_21500); glycogen debranching enzyme: glgX_treX (PFREUD_10700).
2) D-Glucose 1-phosphate <=> D-Glucose 6-phosphate (R08639, EC 5.4.2.2). Catalysed by phosphoglucomutase: pgm1 (PFREUD_10610).

Trehalose biosynthesis, D-glucose-1P => trehalose (module M00565, partly present):
1) D-Glucose 1-phosphate => ADP-glucose. ATP + D-Glucose 1-phosphate <=> Diphosphate + ADP-glucose (R00948, EC 2.7.7.27). Catalysed by glucose-1-phosphate adenylyltransferase: glgC (PFREUD_16180).
2) ADP-glucose => Amylose. Reaction R02421. No gene is listed for this step.
3) Amylose <=> Starch (R02110, EC 2.4.1.18). Catalysed by 1,4-alpha-glucan branching enzyme: glgB (PFREUD_10630).
4) Starch => Maltodextrin. Starch + n H2O <=> (n+1) Maltodextrin (R11261, EC 3.2.1.68). Catalysed by isoamylase: glgX (PFREUD_22680).
5) Maltodextrin <=> 1-alpha-D-[(1->4)-alpha-D-Glucosyl](n-1)-alpha-D-glucopyranoside. Reaction R01824. No gene is listed for this step.
6) 1-alpha-D-[(1->4)-alpha-D-Glucosyl](n-1)-alpha-D-glucopyranoside => alpha,alpha-Trehalose. Reaction R11256. No gene is listed for this step.

Further reactions:
- D-Glucose 1-phosphate => UDP-glucose. UTP + D-Glucose 1-phosphate <=> Diphosphate + UDP-glucose (R00289, EC 2.7.7.9). Catalysed by UTP--glucose-1-phosphate uridylyltransferase: ugpA (PFREUD_18070).
- D-Glucose 6-phosphate <=> D-Fructose 6-phosphate (R00771, EC 5.3.1.9). Catalysed by glucose-6-phosphate isomerase: pgi (PFREUD_04290).
- UDP-glucose + D-Glucose 6-phosphate => alpha,alpha'-Trehalose 6-phosphate. UDP-glucose + alpha-D-Glucose 6-phosphate <=> UDP + alpha,alpha'-Trehalose 6-phosphate (R02737, EC 2.4.1.15). Catalysed by trehalose 6-phosphate synthase: otsA (PFREUD_12170).
- alpha,alpha'-Trehalose 6-phosphate => alpha,alpha-Trehalose. alpha,alpha'-Trehalose 6-phosphate + H2O <=> alpha,alpha-Trehalose + Orthophosphate (R02778, EC 3.1.3.12). Catalysed by trehalose 6-phosphate phosphatase: otsB (PFREUD_12160).
- D-Glucose 1-phosphate + ADP-glucose => alpha-Maltose 1-phosphate. ADP-glucose + D-Glucose 1-phosphate <=> ADP + alpha-Maltose 1-phosphate (R11530, EC 2.4.1.342). Catalysed by alpha-maltose-1-phosphate synthase: glgA (PFREUD_16190).
- alpha-Maltose 1-phosphate => Amylose. alpha-Maltose 1-phosphate + Amylose(n) <=> Orthophosphate + Amylose(n+2) (R09994, EC 2.4.99.16). Catalysed by starch synthase (maltosyl-transferring): glgE (PFREUD_10660).
- Cellobiose => D-Glucose. Cellobiose + H2O <=> 2 D-Glucose (R00306, EC 3.2.1.21). Catalysed by beta-glucosidase: PFREUD_02640.
- Cellobiose => 6-Phospho-beta-D-glucosyl-(1,4)-D-glucose. Protein N(pi)-phospho-L-histidine + Cellobiose <=> Protein histidine + 6-Phospho-beta-D-glucosyl-(1,4)-D-glucose (R11172, EC 2.7.1.205). Catalysed by cellobiose PTS system EIIA component: PFREUD_21490.
- Cellodextrin => Cellobiose + D-Glucose. Cellodextrin + (n-2) H2O <=> (n-2) D-Glucose + Cellobiose (R02887, EC 3.2.1.21). Catalysed by beta-glucosidase: PFREUD_02640.
- Starch <=> Dextrin + Maltose (R02112, EC 3.2.1.1, 3.2.1.133). Catalysed by cyclomaltodextrinase / maltogenic alpha-amylase / neopullulanase: PFREUD_23610; maltose alpha-D-glucosyltransferase / alpha-amylase: treS (PFREUD_10650).
- Maltose => D-Glucose. Maltose + H2O <=> 2 D-Glucose (R00028, EC 3.2.1.20). Catalysed by alpha-glucosidase: aglA (PFREUD_23740).
- Maltose <=> alpha,alpha-Trehalose (R01557, EC 5.4.99.16). Catalysed by maltose alpha-D-glucosyltransferase / alpha-amylase: treS.
- Maltose => D-Glucose + Amylose. Amylose + n D-Glucose <=> n Maltose (R05196, EC 2.4.1.25). Catalysed by 4-alpha-glucanotransferase: malQ1, malQ2.
- Maltose => alpha-Maltose 1-phosphate. ATP + Maltose <=> ADP + alpha-Maltose 1-phosphate (R09945, EC 2.7.1.175). Catalysed by maltokinase: PPA1112 (PFREUD_10640).
- Cyclomaltodextrin => Maltodextrin. Cyclomaltodextrin + H2O <=> Maltodextrin (R03122, EC 3.2.1.54). Catalysed by cyclomaltodextrinase / maltogenic alpha-amylase / neopullulanase: PFREUD_23610.
- Maltodextrin => Maltose. Maltodextrin + H2O <=> Maltose (R11262, EC 3.2.1.1, 3.2.1.133). Catalysed by cyclomaltodextrinase / maltogenic alpha-amylase / neopullulanase: PFREUD_23610; maltose alpha-D-glucosyltransferase / alpha-amylase: treS.
- Sucrose => D-Glucose + D-Fructose. Sucrose + H2O <=> D-Fructose + D-Glucose (R00801, EC 3.2.1.20). Catalysed by alpha-glucosidase: aglA.
- D-Fructose => D-Fructose 6-phosphate. ATP + D-Fructose <=> ADP + D-Fructose 6-phosphate (R00760, EC 2.7.1.4). Catalysed by fructokinase: frk (PFREUD_03920).
- beta-D-Glucoside => D-Glucose. beta-D-Glucoside + H2O <=> D-Glucose + ROH (R03527, EC 3.2.1.21). Catalysed by beta-glucosidase: PFREUD_02640.

Modules complete in this genome:
- Glycogen degradation, glycogen => glucose-6P (M00855)
